Pathway: Naphthalene degradation - Uncultured Sphingopyxis sp. UC10
KEGG pathway sphu00626
Organism: Uncultured Sphingopyxis sp. UC10 (Prokaryotes > Bacteria > Alphaproteobacteria > Sphingopyxis)
The steps and any description are KEGG's general ones. This genome's genes are matched to them by orthology.
Class: Metabolism > Xenobiotics biodegradation and metabolism

Reactions
  1-Hydroxymethylnaphthalene => 1-Naphthaldehyde. 1-Hydroxymethylnaphthalene + NAD+ <=> 1-Naphthaldehyde + NADH + H+ (R06917, EC 1.1.1.1). Catalysed by S-(hydroxymethyl)glutathione dehydrogenase / alcohol dehydrogenase: frmA (SPPYR_0679), ADH1C (SPPYR_3491), frmA (SPPYR_3043).
  (2-Naphthyl)methanol => 2-Naphthaldehyde. (2-Naphthyl)methanol + NAD+ <=> 2-Naphthaldehyde + NADH + H+ (R06927, EC 1.1.1.1). Catalysed by S-(hydroxymethyl)glutathione dehydrogenase / alcohol dehydrogenase: frmA, ADH1C.
